Organism: Setaria viridis
Source: MapMan bin assignment (PLAZA 5.0)

Genes assigned to this bin (2):
- LOC117850687 (derlin-1)
- LOC117836766 (derlin-2)

MapMan bin: Protein homeostasis > ubiquitin-proteasome system > membrane-associated protein degradation > ER-associated protein degradation (ERAD) > substrate extraction > membrane protein retrotranslocase (DFM1)
Identifier: 19.2.4.2.2.2
Parent bin: Protein homeostasis > ubiquitin-proteasome system > membrane-associated protein degradation > ER-associated protein degradation (ERAD) > substrate extraction
